Type II secretion/Type IV pili in Pseudocnuella soli 17J28-1

Genome GCF_004347775.1 (Bacteroidota); 1 of 27 orthologous groups present.

- PilF, Type IV pilus assembly pilotin PilF, contains TPR repeats (COG3063): EPD17_RS11625 (WP_240040598.1, 100 aa), EPD17_RS16010 (WP_132055600.1, 539 aa), EPD17_RS17830 (WP_132055875.1, 635 aa), EPD17_RS18555 (WP_132055976.1, 420 aa)
Not found in this genome: EpsS (COG6003), FimT (COG4970), GspC (COG3031), GspD (COG1450), GspE (COG2804), GspF (COG1459), GspL (COG4972), GspM (COG3166), GspN (COG6001), GspO (COG1989), GspO (COG2165), GspS (COG6002), ComE (COG4796), PulJ (COG4795), PilO (COG3167), FimV (COG3170), PilA (COG4969), PilE (COG4968), PilJ (COG6004), PilT (COG2805), PilV (COG4967), PilW (COG4966), PilX (COG4726), PilY1 (COG3419), PilX2 (COG6006), PilY2 (COG6005)
